One subsystem of Path2Models BMID000000140883, a genome-scale metabolic model of Methanopyrus kandleri (strain AV19 / DSM 6324 / JCM 9639 / NBRC 100938): 1 reaction and 1 gene.
The model assigns no subsystems; reactions are grouped by the KEGG pathway of their KEGG reaction, so a group may be only a fragment of its pathway. Arrows are two-way because the pipeline did not curate directions.

- 2 H(+) + reduced ferredoxin + H2O + ATP + acetylene ⇌ oxidized ferredoxin + ADP + phosphate + ethene in the intracellular. reduced ferredoxin:acetylene oxidoreductase (ATP-hydrolysing) (EC 1.18.6.1), encoded by MK_RS07580 [MK1416].

Subsystem: Chloroalkane and chloroalkene degradation